# Glutathione metabolism - Chlamydia abortus AB7
KEGG pathway cabo00480
Organism: Chlamydia abortus AB7 (Prokaryotes > Bacteria > Chlamydiota > Chlamydia)
Genes are placed on KEGG's reference pathway by orthology. The organism may not use every step.
Class: Metabolism > Metabolism of other amino acids

## Reactions
- Cys-Gly => Glycine + L-Cysteine. Cys-Gly + H2O <=> L-Cysteine + Glycine (R00899, EC 3.4.11.1). Catalysed by leucyl aminopeptidase: AB7_4461.
- R-S-Cysteinylglycine => S-Substituted L-cysteine + Glycine. R-S-Cysteinylglycine + H2O <=> S-Substituted L-cysteine + Glycine (R04951, EC 3.4.11.1). Catalysed by leucyl aminopeptidase: AB7_4461.
- NADP+ => NADPH. 6-Phospho-D-gluconate + NADP+ <=> D-Ribulose 5-phosphate + CO2 + NADPH + H+ (R01528, EC 1.1.1.44). Catalysed by 6-phosphogluconate dehydrogenase: gnd (AB7_4691).
- NADP+ => NADPH. beta-D-Glucose 6-phosphate + NADP+ <=> D-Glucono-1,5-lactone 6-phosphate + NADPH + H+ (R02736, EC 1.1.1.363, 1.1.1.49). Catalysed by glucose-6-phosphate 1-dehydrogenase: zwf (AB7_5871).
